AGORA2 Alistipes obesi isolate ph8: Folate metabolism
Organism: Alistipes obesi isolate ph8
18 reactions and 10 genes.

- 7,8-dihydroneopterin 3-triphosphate(4-) + 3 H2O -> Dihydroneopterin + 2 H+ + 3 phosphate in the cytosol. alkaline phosphatase (Dihydroneopterin) (EC 3.1.3.1), encoded by HGGM_RS13725. MetaNetX MNXR603.
- Dihydroneopterin -> 2-Amino-4-hydroxy-6-hydroxymethyl-7,8-dihydropteridine + glycolaldehyde in the cytosol. dihydroneopterin aldolase (EC 4.1.2.25), encoded by HGGM_RS05750. MetaNetX MNXR1567.
- 2-Amino-4-hydroxy-6-hydroxymethyl-7,8-dihydropteridine + 4-Aminobenzoate -> Dihydropteroate + H2O in the cytosol. dihydropteroate synthase (EC 2.5.1.15), encoded by HGGM_RS04000. MetaNetX MNXR1587.
- ATP + Dihydropteroate + L-glutamate -> ADP + 7,8-Dihydrofolate + H+ + phosphate in the cytosol. dihydrofolate synthase (EC 6.3.2.12), encoded by HGGM_RS06775 and HGGM_RS06775. MetaNetX MNXR32670.
- 7,8-Dihydrofolate + NADP+ <-> Folate + NADPH in the cytosol. dihydrofolate reductase (EC 1.5.1.3), encoded by HGGM_RS05980. MetaNetX MNXR2269.
- 7,8-Dihydrofolate + H+ + NADPH <-> NADP+ + 5,6,7,8-Tetrahydrofolate in the cytosol. Dihydrofolate Reductase (EC 1.5.1.3), encoded by HGGM_RS05980. Rhea 15012; KEGG R00939; MetaNetX MNXR97401.
- ATP + L-glutamate + 5,6,7,8-Tetrahydrofolate -> ADP + H+ + phosphate + Tetrahydrofolyl-[Glu](2) in the cytosol. TetrahydrofolateL-glutamate gamma-ligase (ADP-forming) (EC 6.3.2.17), encoded by HGGM_RS06775 and HGGM_RS06775. MetaNetX MNXR82872.
- 2-Amino-4-hydroxy-6-hydroxymethyl-7,8-dihydropteridine + ATP -> 2-Amino-4-hydroxy-6-hydroxymethyl-7,8-dihydropteridine diphosphate + AMP + H+ in the cytosol. 2-amino-4-hydroxy-6-hydroxymethyldihydropteridine diphosphokinase (EC 2.7.6.3), encoded by HGGM_RS06880. MetaNetX MNXR55638.
- 2-Amino-4-hydroxy-6-hydroxymethyl-7,8-dihydropteridine diphosphate + 4-Aminobenzoate -> Dihydropteroate + Diphosphate in the cytosol. dihydropteroate synthase (EC 2.5.1.15), encoded by HGGM_RS04000. MetaNetX MNXR69004.
- 5-formyltetrahydrofolate(2-) + ATP -> ADP + 5,10-Methenyltetrahydrofolate + phosphate in the cytosol. 5-Formethyltetrahydrofolate Cyclo-Ligase (EC 6.3.3.2), encoded by HGGM_RS05540. Rhea 10491; KEGG R02301; MetaNetX MNXR99668.
- H2O + 5,10-Methenyltetrahydrofolate <-> 10-Formyltetrahydrofolate + H+ in the cytosol. Methenyltetrahydrofolate Cyclohydrolase (EC 3.5.4.9), encoded by HGGM_RS05825 and HGGM_RS05825. Rhea 23703; KEGG R01655; MetaNetX MNXR101748.
- 10-Formyltetrahydrofolate + ATP + 4 L-glutamate -> 10-formyltetrahydrofolate-[Glu](5) + ADP + 3 H2O + H+ + phosphate in the cytosol. Folylpolyglutamate Synthetase (10Fthf) (EC 6.3.2.17), encoded by HGGM_RS06775 and HGGM_RS06775. MetaNetX MNXR81305.
- 5,10-Methylenetetrahydrofolate + NADP+ <-> 5,10-Methenyltetrahydrofolate + NADPH in the cytosol. Methylenetetrahydrofolate Dehydrogenase (NADP) (EC 1.5.1.5), encoded by HGGM_RS05825 and HGGM_RS05825. Rhea 22815; KEGG R01220; MetaNetX MNXR101749.
- 5-Methyltetrahydrofolate + NADP+ <-> 2 H+ + 5,10-Methylenetetrahydrofolate + NADPH in the cytosol. methylenetetrahydrofolate reductase NADPH2 (EC 1.5.1.20), encoded by HGGM_RS11925. MetaNetX MNXR3645.
- GTP + H2O -> Formamidopyrimidine nucleoside triphosphate in the cytosol. GTP 7, 8-8, 9-Dihydrolase (EC 3.5.4.16), encoded by HGGM_RS07130. MetaNetX MNXR2834.
- Formamidopyrimidine nucleoside triphosphate + H2O -> 2,5-Diaminopyrimidine nucleoside triphosphate + Formate + H+ in the cytosol. Formamidopyrimidine Nucleoside Triphosphate 7, 8-8, 9-Dihydrolase (EC 3.5.4.16), encoded by HGGM_RS07130. MetaNetX MNXR85297.
- 2,5-Diaminopyrimidine nucleoside triphosphate -> 2,5-Diamino-6-(5-triphosphoryl-3,4-trihydroxy-2-oxopentyl)- amino-4-oxopyrimidine in the cytosol. GTP 7, 8-8, 9-Dihydrolase (EC 3.5.4.16), encoded by HGGM_RS07130. MetaNetX MNXR74388.
- 7,8-dihydroneopterin 3-triphosphate(4-) + H2O -> 2,5-Diamino-6-(5-triphosphoryl-3,4-trihydroxy-2-oxopentyl)- amino-4-oxopyrimidine in the cytosol. 2-Amino-4-Hydroxy-6- (Erythro-1, 2, 3-Trihydroxypropyl) Dihydropteridine Triphosphate 7, 8-8, 9-Dihydrolase (EC 3.5.4.16), encoded by HGGM_RS07130. MetaNetX MNXR74304.

Genes: HGGM_RS13725, HGGM_RS05980, HGGM_RS06775, HGGM_RS05750, HGGM_RS04000, HGGM_RS05540, HGGM_RS06880, HGGM_RS11925, HGGM_RS05825, HGGM_RS07130